A KEGG organism pathway
Organism: Hyphococcus flavus (Prokaryotes > Bacteria > Alphaproteobacteria > Hyphococcus)
Projected from a reference pathway through KEGG orthologs, so not all of it need apply to this organism.

[Reactions]
* L-Glutamate => L-Glutamyl 5-phosphate. ATP + L-Glutamate <=> ADP + L-Glutamyl 5-phosphate (R00239, EC 2.7.2.11). Catalysed by glutamate 5-kinase: proB (PUV54_12890).
* L-Glutamyl 5-phosphate => L-Glutamate 5-semialdehyde. L-Glutamate 5-semialdehyde + Orthophosphate + NADP+ <=> L-Glutamyl 5-phosphate + NADPH + H+ (R03313, EC 1.2.1.41). Catalysed by glutamate-5-semialdehyde dehydrogenase: PUV54_12895.

The pathway described above: Carbapenem biosynthesis - Hyphococcus flavus
KEGG pathway hfl00332
Class: Metabolism > Biosynthesis of other secondary metabolites
